Kif13a
Organism: Rattus norvegicus (translated from human by orthology)
Evidence: text mining, prediction, high-throughput screens or automatic expansion of pathway diagrams; not curated as such by hand
Identifier: D3ZM20

Text-mined or predicted regulation:
Transcription factors without a cited paper, each regulates transcription of Kif13a: A0A0G2K331, A0A0G2K7Q3, A0A8I5ZPH2, Adnp, Atf7, Brf2, Fosl1, Fosl2, Gata1, Hmbox1, Ikzf1, Irf2, Jun, Jund, Klf6, Mafb, Maff, Mafg, Mef2c, Meis2, Nfe2, Nfe2l2, Otx2, Pdx1, Pknox1, Q6MG87, Sox11, Sox6, Tead4, Yy1, Zeb2, Zfp318, Znf24 [ReMap, DoRothEA confidence D]; A0A8I5ZMQ8, E2f4, Egr1, Esr1, Foxa1, Gata2, Gata3, Hnf4a, Spi1, Tfap2c, Zfp263 [PAZAR, DoRothEA confidence D]; A0A8I5ZMT2, Nfe2l1 [ARACNe-GTEx, ReMap, DoRothEA confidence C]; Fos [PAZAR, ReMap, DoRothEA confidence B]; Mitf [ARACNe-GTEx, PAZAR, DoRothEA confidence D]